# Shisa3
Organism: Rattus norvegicus (translated from human by orthology)
Identifier: B5DF81

Regulation collected from pathway and interaction resources:
Tbx2 represses transcription of Shisa3 [GOA; PMID 27720610]